Isopentenyl diphosphate biosynthesis via mevalonate pathway in Streptococcus danieliae

Class: Isoprenoid biosynthesis. Proteins placed by automatic annotation (unreviewed entries).

Other members. Genes: HZY93_05120 (A0A7Z0LDG0), mvk (HZY93_05130, A0A7Z0LDG1)
